Organism: Aquilegia oxysepala
Source: MapMan bin assignment (PLAZA 5.0)

Genes assigned to this bin (3):
- Aqoxy6G01536
- Aqoxy6G00435
- Aqoxy7G02118

MapMan bin: Enzyme classification > EC_3 hydrolases > EC_3.5 hydrolase acting on carbon-nitrogen bond, other than peptide bond
Identifier: 50.3.5
Parent bin: Enzyme classification > EC_3 hydrolases
